Molybdopterin biosynthesis in Zobellia galactanivorans DsiJT

Genome GCF_000973105.1 (Bacteroidota); 7 of 12 orthologous groups present.

- MoaA, GTP 3',8-cyclase MoaA (COG2896; EC 4.1.99.22): ZOBGAL_RS17300 (WP_013995009.1, 327 aa)
- MoaC, Molybdenum cofactor biosynthesis enzyme MoaC (COG0315; EC 4.6.1.17): ZOBGAL_RS17305 (WP_013995010.1, 157 aa)
- MoaE, Molybdopterin synthase catalytic subunit MoaE (COG0314; EC 2.8.1.12): ZOBGAL_RS15190 (WP_013994548.1, 146 aa), ZOBGAL_RS17295 (WP_013995008.1, 136 aa)
- MoaD, Molybdopterin synthase sulfur carrier subunit MoaD (COG1977; EC 2.8.1.12): ZOBGAL_RS17290 (WP_046287574.1, 80 aa)
- MobA, Molybdopterin-guanine dinucleotide biosynthesis protein A (COG0746; EC 2.7.7.77): ZOBGAL_RS17310 (WP_013995011.1, 198 aa)
- ThiF, Molybdopterin biosynthesis adenylyltransferase (COG0476; EC 2.7.7.80): ZOBGAL_RS17315 (WP_013995012.1, 357 aa)
- MoeA, Molybdopterin Mo-transferase (COG0303; EC 2.10.1.1): ZOBGAL_RS15180 (WP_013994546.1, 393 aa), ZOBGAL_RS17430 (WP_013995035.1, 396 aa)
Not found in this genome: ModA (COG0725), ModB (COG4149), ModC (COG4148), MobB (COG1763), MoaB (COG0521)
